Cell cycle organisation > mitosis and meiosis > meiotic recombination > meiotic double strand break processing > regulatory protein for RAD50 nuclear import (PHS1)
Petunia axillaris, MapMan bin assignment (PLAZA 5.0)

Identifier: 13.3.5.3.2
Parent bin: Cell cycle organisation > mitosis and meiosis > meiotic recombination > meiotic double strand break processing

Genes assigned to this bin (1):
- Peaxi162Scf00128g00033
